Organism: Acidihalobacter yilgarnensis. Proteins placed by automatic annotation (unreviewed entries).

Member: D-alanine--D-alanine ligase (EC 6.3.2.4). Genes: ddl (BI364_14525, A0A1D8IRA6)
  2 D-alanine + ATP = D-alanyl-D-alanine + ADP + phosphate + H(+) [RHEA:11224]
Member: glutamate racemase (EC 5.1.1.3). Genes: murI (BI364_11505, A0A1D8IPY9)
  L-glutamate = D-glutamate [RHEA:12813]
Member: UDP-N-acetylmuramoyl-L-alanine--D-glutamate ligase (EC 6.3.2.9). Genes: murD (BI364_14550, A0A1D8ITH1)
  UDP-N-acetyl-alpha-D-muramoyl-L-alanine + D-glutamate + ATP = UDP-N-acetyl-alpha-D-muramoyl-L-alanyl-D-glutamate + ADP + phosphate + H(+) [RHEA:16429]
Member: UDP-N-acetylglucosamine 1-carboxyvinyltransferase (EC 2.5.1.7). Genes: murA (BI364_14665, A0A1D8IR98)
  phosphoenolpyruvate + UDP-N-acetyl-alpha-D-glucosamine = UDP-N-acetyl-3-O-(1-carboxyvinyl)-alpha-D-glucosamine + phosphate [RHEA:18681]
Member: UDP-N-acetylmuramate--L-alanine ligase (EC 6.3.2.8). Genes: murC (BI364_14535, A0A1D8IRH7)
  UDP-N-acetyl-alpha-D-muramate + L-alanine + ATP = UDP-N-acetyl-alpha-D-muramoyl-L-alanine + ADP + phosphate + H(+) [RHEA:23372]
Member: UDP-N-acetylmuramoyl-L-alanyl-D-glutamate--2,6-diaminopimelate ligase (EC 6.3.2.13). Genes: murE (BI364_14565, A0A1D8IR95)
  UDP-N-acetyl-alpha-D-muramoyl-L-alanyl-D-glutamate + meso-2,6-diaminopimelate + ATP = UDP-N-acetyl-alpha-D-muramoyl-L-alanyl-gamma-D-glutamyl-meso-2,6-diaminopimelate + ADP + phosphate + H(+) [RHEA:23676]
Member: peptidoglycan glycosyltransferase (EC 2.4.99.28). Genes: BI364_00960 (A0A1D8IJV9), BI364_06530 (A0A1D8IMG8), BI364_08685 (A0A1D8INH8), mrdB (BI364_12780, A0A1D8IQI0), mrdB (BI364_13275, A0A1D8IQR7), ftsW (BI364_14545, A0A1D8ITQ3)
  [GlcNAc-(1->4)-Mur2Ac(oyl-L-Ala-gamma-D-Glu-L-Lys-D-Ala-D-Ala)](n)-di-trans,octa-cis-undecaprenyl diphosphate + beta-D-GlcNAc-(1->4)-Mur2Ac(oyl-L-Ala-gamma-D-Glu-L-Lys-D-Ala-D-Ala)-di-trans,octa-cis-undecaprenyl diphosphate = [GlcNAc-(1->4)-Mur2Ac(oyl-L-Ala-gamma-D-Glu-L-Lys-D-Ala-D-Ala)](n+1)-di-trans,octa-cis-undecaprenyl diphosphate + di-trans,octa-cis-undecaprenyl diphosphate + H(+) [RHEA:23708]
Member: UDP-N-acetylmuramoyl-tripeptide--D-alanyl-D-alanine ligase (EC 6.3.2.10). Genes: murF (BI364_14560, A0A1D8IRA1)
  D-alanyl-D-alanine + UDP-N-acetyl-alpha-D-muramoyl-L-alanyl-gamma-D-glutamyl-meso-2,6-diaminopimelate + ATP = UDP-N-acetyl-alpha-D-muramoyl-L-alanyl-gamma-D-glutamyl-meso-2,6-diaminopimeloyl-D-alanyl-D-alanine + ADP + phosphate + H(+) [RHEA:28374]
Member: phospho-N-acetylmuramoyl-pentapeptide-transferase (EC 2.7.8.13). Genes: mraY (BI364_14555, A0A1D8IR91)
  UDP-N-acetyl-alpha-D-muramoyl-L-alanyl-gamma-D-glutamyl-meso-2,6-diaminopimeloyl-D-alanyl-D-alanine + di-trans,octa-cis-undecaprenyl phosphate = di-trans,octa-cis-undecaprenyl diphospho-N-acetyl-alpha-D-muramoyl-L-alanyl-D-glutamyl-meso-2,6-diaminopimeloyl-D-alanyl-D-alanine + UMP [RHEA:28386]
Member: undecaprenyldiphospho-muramoylpentapeptide beta-N-acetylglucosaminyltransferase (EC 2.4.1.227). Genes: murG (BI364_14540, A0A1D8IR32)
  di-trans,octa-cis-undecaprenyl diphospho-N-acetyl-alpha-D-muramoyl-L-alanyl-D-glutamyl-meso-2,6-diaminopimeloyl-D-alanyl-D-alanine + UDP-N-acetyl-alpha-D-glucosamine = di-trans,octa-cis-undecaprenyl diphospho-[N-acetyl-alpha-D-glucosaminyl-(1->4)]-N-acetyl-alpha-D-muramoyl-L-alanyl-D-glutamyl-meso-2,6-diaminopimeloyl-D-alanyl-D-alanine + UDP + H(+) [RHEA:31227]
Other members. Genes: BI364_12775 (A0A1D8IQJ0), mrdA (BI364_13280, A0A1D8IQY2), BI364_13260 (A0A1D8IQZ8), ftsI (BI364_14570, A0A1D8IR87), BI364_05465 (A0A1D8ITB4), murJ (BI364_16685, A0A1D8ITW6)

Pathway: peptidoglycan biosynthesis (cell wall biogenesis) in Acidihalobacter yilgarnensis.
